# Glycine, serine and threonine metabolism - Guillardia theta
KEGG pathway gtt00260
Organism: Guillardia theta (Eukaryotes > Protists > other Eukaryota > Cryptomonads)
The steps and any description are KEGG's general ones. This genome's genes are matched to them by orthology.
Class: Metabolism > Amino acid metabolism

Glycine cleavage system (module M00621, complete in this genome)
1) Glycine + Lipoylprotein <=> [Protein]-S8-aminomethyldihydrolipoyllysine + CO2 (R03425, EC 1.4.4.2). Catalysed by glycine cleavage system P protein (glycine dehydrogenase): GUITHDRAFT_160083.
2) [Protein]-S8-aminomethyldihydrolipoyllysine + Tetrahydrofolate <=> Dihydrolipoylprotein + 5,10-Methylenetetrahydrofolate + Ammonia (R04125, EC 2.1.2.10). Catalysed by glycine cleavage system T protein (aminomethyltransferase): GUITHDRAFT_154060.
3) Dihydrolipoylprotein => Lipoylprotein. Dihydrolipoylprotein + NAD+ <=> Lipoylprotein + NADH + H+ (R03815, EC 1.8.1.4). Catalysed by dihydrolipoyl dehydrogenase: GUITHDRAFT_114865, GUITHDRAFT_153631, GUITHDRAFT_158568.
4) From the substrate of step 2: Glycine + Tetrahydrofolate => Ammonia + 5,10-Methylenetetrahydrofolate. Glycine + Tetrahydrofolate + NAD+ <=> 5,10-Methylenetetrahydrofolate + Ammonia + CO2 + NADH + H+ (R01221, EC 1.4.1.27). Catalysed by glycine cleavage system P protein (glycine dehydrogenase): GUITHDRAFT_160083; dihydrolipoyl dehydrogenase: GUITHDRAFT_114865, GUITHDRAFT_153631, GUITHDRAFT_158568; glycine cleavage system T protein (aminomethyltransferase): GUITHDRAFT_154060; glycine cleavage system H protein: GUITHDRAFT_88499.

Threonine biosynthesis, aspartate => homoserine => threonine (module M00018, partly present)
1) L-Aspartate => 4-Phospho-L-aspartate. ATP + L-Aspartate <=> ADP + 4-Phospho-L-aspartate (R00480, EC 2.7.2.4). Catalysed by bifunctional aspartokinase / homoserine dehydrogenase 1: GUITHDRAFT_81950.
2) 4-Phospho-L-aspartate => L-Aspartate 4-semialdehyde. Reaction R02291. No gene is listed for this step.
3) L-Aspartate 4-semialdehyde <=> L-Homoserine. L-Homoserine + NAD+ <=> L-Aspartate 4-semialdehyde + NADH + H+ (R01773, EC 1.1.1.3). Catalysed by homoserine dehydrogenase: GUITHDRAFT_95930; bifunctional aspartokinase / homoserine dehydrogenase 1: GUITHDRAFT_81950. Alternatively: L-Homoserine + NADP+ <=> L-Aspartate 4-semialdehyde + NADPH + H+ (R01775, EC 1.1.1.3). Catalysed by homoserine dehydrogenase: GUITHDRAFT_95930; bifunctional aspartokinase / homoserine dehydrogenase 1: GUITHDRAFT_81950.
4) L-Homoserine => O-Phospho-L-homoserine. ATP + L-Homoserine <=> ADP + O-Phospho-L-homoserine (R01771, EC 2.7.1.39). Catalysed by homoserine kinase: GUITHDRAFT_165431.
5) O-Phospho-L-homoserine => L-Threonine. O-Phospho-L-homoserine + H2O <=> L-Threonine + Orthophosphate (R01466, EC 4.2.3.1). Catalysed by threonine synthase: GUITHDRAFT_107221.

Serine biosynthesis, glycerate-3P => serine (module M00020, partly present)
1) 3-Phospho-D-glycerate <=> 3-Phosphonooxypyruvate. Reaction R01513. No gene is listed for this step.
2) 3-Phosphonooxypyruvate <=> O-Phospho-L-serine. O-Phospho-L-serine + 2-Oxoglutarate <=> 3-Phosphonooxypyruvate + L-Glutamate (R04173, EC 2.6.1.52). Catalysed by phosphoserine aminotransferase: GUITHDRAFT_150452.
3) O-Phospho-L-serine => L-Serine. O-Phospho-L-serine + H2O <=> L-Serine + Orthophosphate (R00582, EC 3.1.3.3). Catalysed by phosphoserine phosphatase: GUITHDRAFT_100530.

Further reactions
- Glycine <=> L-Serine. 5,10-Methylenetetrahydrofolate + Glycine + H2O <=> Tetrahydrofolate + L-Serine (R00945, EC 2.1.2.1). Catalysed by glycine hydroxymethyltransferase: GUITHDRAFT_160011, GUITHDRAFT_95571.
- L-Serine => Pyruvate. L-Serine <=> Pyruvate + Ammonia (R00220, EC 4.3.1.19). Catalysed by threonine dehydratase: GUITHDRAFT_157602, GUITHDRAFT_86078.
- Betaine aldehyde => Betaine. Betaine aldehyde + NAD+ + H2O <=> Betaine + NADH + 2 H+ (R02565, EC 1.2.1.8). Catalysed by betaine-aldehyde dehydrogenase: GUITHDRAFT_117911.
- Betaine aldehyde => Betaine. Betaine aldehyde + NADP+ + H2O <=> Betaine + NADPH + 2 H+ (R02566, EC 1.2.1.8). Catalysed by betaine-aldehyde dehydrogenase: GUITHDRAFT_117911.
- L-Threonine <=> Glycine. L-Threonine <=> Glycine + Acetaldehyde (R00751, EC 4.1.2.48). Catalysed by threonine aldolase: GUITHDRAFT_100686.
- Glycine <=> Glyoxylate. Glycine + 2-Oxoglutarate <=> Glyoxylate + L-Glutamate (R00372, EC 2.6.1.44). Catalysed by alanine-glyoxylate transaminase / serine-glyoxylate transaminase / serine-pyruvate transaminase: GUITHDRAFT_154135.
- Glycine => Guanidinoacetate. L-Arginine + Glycine <=> L-Ornithine + Guanidinoacetate (R00565, EC 2.1.4.1). Catalysed by glycine amidinotransferase: GUITHDRAFT_100748.
- Glycine <=> L-Allothreonine. L-Allothreonine <=> Glycine + Acetaldehyde (R06171, EC 4.1.2.48). Catalysed by threonine aldolase: GUITHDRAFT_100686.
- L-Threonine => 2-Oxobutanoate. L-Threonine <=> 2-Oxobutanoate + Ammonia (R00996, EC 4.3.1.19). Catalysed by threonine dehydratase: GUITHDRAFT_157602, GUITHDRAFT_86078.
- L-Serine <=> Hydroxypyruvate. L-Serine + Pyruvate <=> Hydroxypyruvate + L-Alanine (R00585, EC 2.6.1.51). Catalysed by alanine-glyoxylate transaminase / serine-glyoxylate transaminase / serine-pyruvate transaminase: GUITHDRAFT_154135.
- L-Serine <=> Glycine. L-Serine + Glyoxylate <=> Hydroxypyruvate + Glycine (R00588, EC 2.6.1.45). Catalysed by alanine-glyoxylate transaminase / serine-glyoxylate transaminase / serine-pyruvate transaminase: GUITHDRAFT_154135.
- L-Serine <=> D-Serine (R00589, EC 5.1.1.18). Catalysed by serine racemase: GUITHDRAFT_160144.
- L-Serine => L-Tryptophan. L-Serine + Indoleglycerol phosphate <=> L-Tryptophan + D-Glyceraldehyde 3-phosphate + H2O (R02722, EC 4.2.1.20). Catalysed by tryptophan synthase: GUITHDRAFT_159960.
- D-Glycerate <=> Hydroxypyruvate. D-Glycerate + NAD+ <=> Hydroxypyruvate + NADH + H+ (R01388, EC 1.1.1.81). Catalysed by glyoxylate/hydroxypyruvate reductase: GUITHDRAFT_91234.
- D-Glycerate <=> Hydroxypyruvate. D-Glycerate + NADP+ <=> Hydroxypyruvate + NADPH + H+ (R01392, EC 1.1.1.79, 1.1.1.81). Catalysed by glyoxylate/hydroxypyruvate reductase: GUITHDRAFT_91234.
- D-Glycerate => 2-Phospho-D-glycerate. D-Glycerate + ATP <=> 2-Phospho-D-glycerate + ADP (R08572, EC 2.7.1.165). Catalysed by glycerate 2-kinase: GUITHDRAFT_138485.
- 2-Phospho-D-glycerate <=> 3-Phospho-D-glycerate (R01518, EC 5.4.2.11). Catalysed by 2,3-bisphosphoglycerate-dependent phosphoglycerate mutase: GUITHDRAFT_131584, GUITHDRAFT_63186, GUITHDRAFT_82781, GUITHDRAFT_89315.

Modules complete in this genome
- Glycine cleavage system (M00621)
